Coenzyme F0 biosynthesis in Mycolicibacterium diernhoferi

Class: Cofactor biosynthesis. Proteins placed by automatic annotation (unreviewed entries).

Member: 5-amino-6-(D-ribitylamino)uracil--L-tyrosine 4-hydroxyphenyl transferase (EC 2.5.1.147); 7,8-didemethyl-8-hydroxy-5-deazariboflavin synthase (EC 4.3.1.32). Genes: fbiC (CRI78_07160, A0A2A7NZP4)
  5-amino-6-(D-ribitylamino)uracil + L-tyrosine + S-adenosyl-L-methionine = 5-amino-5-(4-hydroxybenzyl)-6-(D-ribitylimino)-5,6-dihydrouracil + 2-iminoacetate + 5'-deoxyadenosine + L-methionine + H(+) [RHEA:55200]
  5-amino-5-(4-hydroxybenzyl)-6-(D-ribitylimino)-5,6-dihydrouracil + S-adenosyl-L-methionine = 7,8-didemethyl-8-hydroxy-5-deazariboflavin + 5'-deoxyadenosine + L-methionine + NH4(+) + H(+) [RHEA:55204]
